Gut microbiome atlas model msp_0210: Streptomycin biosynthesis
Organism: unclassified Ruminococcus (metagenomic species pangenome msp_0210)
7 reactions.
The model file names no subsystems; reactions are grouped by the subsystem or pathway that their identifiers have in BiGG, VMH, KEGG or MetaCyc, so a group may be only a fragment of its pathway.

- ATP + D-Glucose -> ADP + D-glucose-6-phosphate in the cytosol. ATP:D-glucose 6-phosphotransferase (EC 2.7.1.1, 2.7.1.2), no gene assigned.
- NADH + H+ + 2-Inosose -> NAD + L-Inositol in the cytosol. myo-Inositol:NAD+ 2-oxidoreductase (EC 1.1.1.18), no gene assigned.
- H2O + Inositol 3-phosphate -> Phosphate + H+ + L-Inositol in the cytosol. 1D-myo-Inositol 3-phosphate phosphahydrolase (EC 3.1.3.25), no gene assigned.
- Glucose-1-phosphate + TTP <-> PPi + dTDPglucose in the cytosol. dTTP:alpha-D-glucose-1-phosphate thymidylyltransferase (EC 2.7.7.24, 2.7.7.33), no gene assigned.
- dTDPglucose -> H2O + dTDP-4-oxo-6-deoxy-D-glucose in the cytosol. dTDPglucose 4,6-hydro-lyase (EC 4.2.1.46), no gene assigned.
- dTDP-4-oxo-6-deoxy-D-glucose <-> dTDP-4-oxo-L-rhamnose in the cytosol. dTDP-4-dehydro-6-deoxy-D-glucose 3,5-epimerase (EC 5.1.3.13), no gene assigned.
- NADPH + H+ + dTDP-4-oxo-L-rhamnose -> NADP + dTDP-rhamnose in the cytosol. dTDP-6-deoxy-L-mannose:NADP+ 4-oxidoreductase (EC 1.1.1.133), no gene assigned.